# Terpenoid backbone biosynthesis - Aromatoleum aromaticum
KEGG pathway eba00900
Organism: Aromatoleum aromaticum (Prokaryotes > Bacteria > Betaproteobacteria > Aromatoleum)
Genes are placed on KEGG's reference pathway by orthology. The organism may not use every step.
Class: Metabolism > Metabolism of terpenoids and polyketides

C5 isoprenoid biosynthesis, non-mevalonate pathway (module M00096, complete in this genome)
Step 1: D-Glyceraldehyde 3-phosphate + Pyruvate <=> 1-Deoxy-D-xylulose 5-phosphate. Pyruvate + D-Glyceraldehyde 3-phosphate <=> 1-Deoxy-D-xylulose 5-phosphate + CO2 (R05636, EC 2.2.1.7). Catalysed by 1-deoxy-D-xylulose-5-phosphate synthase: dxs (ebA4439).
Step 2: 1-Deoxy-D-xylulose 5-phosphate => 2-C-Methyl-D-erythritol 4-phosphate. 2-C-Methyl-D-erythritol 4-phosphate + NADP+ <=> 1-Deoxy-D-xylulose 5-phosphate + NADPH + H+ (R05688, EC 1.1.1.267). Catalysed by 1-deoxy-D-xylulose-5-phosphate reductoisomerase: dxr (ebA5994).
Step 3: 2-C-Methyl-D-erythritol 4-phosphate => 4-(Cytidine 5'-diphospho)-2-C-methyl-D-erythritol. 2-C-Methyl-D-erythritol 4-phosphate + CTP <=> 4-(Cytidine 5'-diphospho)-2-C-methyl-D-erythritol + Diphosphate (R05633, EC 2.7.7.60). Catalysed by 2-C-methyl-D-erythritol 4-phosphate cytidylyltransferase: ispD (ebA6543).
Step 4: 4-(Cytidine 5'-diphospho)-2-C-methyl-D-erythritol => 2-Phospho-4-(cytidine 5'-diphospho)-2-C-methyl-D-erythritol. 4-(Cytidine 5'-diphospho)-2-C-methyl-D-erythritol + ATP <=> 2-Phospho-4-(cytidine 5'-diphospho)-2-C-methyl-D-erythritol + ADP (R05634, EC 2.7.1.148). Catalysed by 4-diphosphocytidyl-2-C-methyl-D-erythritol kinase: ispE (ebA1405).
Step 5: 2-Phospho-4-(cytidine 5'-diphospho)-2-C-methyl-D-erythritol => 2-C-Methyl-D-erythritol 2,4-cyclodiphosphate. 2-Phospho-4-(cytidine 5'-diphospho)-2-C-methyl-D-erythritol <=> 2-C-Methyl-D-erythritol 2,4-cyclodiphosphate + CMP (R05637, EC 4.6.1.12). Catalysed by 2-C-methyl-D-erythritol 2,4-cyclodiphosphate synthase: ispF (ebA6542).
Step 6: 2-C-Methyl-D-erythritol 2,4-cyclodiphosphate => 1-Hydroxy-2-methyl-2-butenyl 4-diphosphate. 2-C-Methyl-D-erythritol 2,4-cyclodiphosphate + 2 Reduced ferredoxin <=> 1-Hydroxy-2-methyl-2-butenyl 4-diphosphate + H2O + 2 Oxidized ferredoxin (R08689, EC 1.17.7.1). Catalysed by (E)-4-hydroxy-3-methylbut-2-enyl-diphosphate synthase: ispG (ebA1261). Alternatively: 1-Hydroxy-2-methyl-2-butenyl 4-diphosphate + H2O + Oxidized flavodoxin <=> 2-C-Methyl-D-erythritol 2,4-cyclodiphosphate + Reduced flavodoxin (R10859, EC 1.17.7.3). Catalysed by (E)-4-hydroxy-3-methylbut-2-enyl-diphosphate synthase: ispG.
Step 7: 1-Hydroxy-2-methyl-2-butenyl 4-diphosphate => Isopentenyl diphosphate. 1-Hydroxy-2-methyl-2-butenyl 4-diphosphate + 2 Reduced ferredoxin + 2 H+ <=> Isopentenyl diphosphate + 2 Oxidized ferredoxin + H2O (R05884, EC 1.17.7.4). Catalysed by 4-hydroxy-3-methylbut-2-en-1-yl diphosphate reductase: ispH (ebA4444).
Step 8: Isopentenyl diphosphate <=> Dimethylallyl diphosphate (R01123, EC 5.3.3.2). Catalysed by isopentenyl-diphosphate Delta-isomerase: ebA5678, p2A143.

C10-C20 isoprenoid biosynthesis, bacteria (module M00364, complete in this genome)
Step 1: Dimethylallyl diphosphate + Isopentenyl diphosphate => Geranyl diphosphate. Dimethylallyl diphosphate + Isopentenyl diphosphate <=> Diphosphate + Geranyl diphosphate (R01658, EC 2.5.1.1). Catalysed by farnesyl diphosphate synthase: ispA (ebA4440).
Step 2: Geranyl diphosphate + Isopentenyl diphosphate => trans,trans-Farnesyl diphosphate. Geranyl diphosphate + Isopentenyl diphosphate <=> Diphosphate + trans,trans-Farnesyl diphosphate (R02003, EC 2.5.1.10). Catalysed by farnesyl diphosphate synthase: ispA.
Step 3: trans,trans-Farnesyl diphosphate + Isopentenyl diphosphate => Geranylgeranyl diphosphate. Reaction R02061. No gene is listed for this step.

Further reactions
* Acetyl-CoA <=> Acetoacetyl-CoA. 2 Acetyl-CoA <=> CoA + Acetoacetyl-CoA (R00238, EC 2.3.1.9). Catalysed by acetyl-CoA C-acetyltransferase: fadA (c1A212), ebA3639, ebA5202, ebA5319, ebA5673, tioL (p2A409).
* trans-Anhydromevalonate 5-phosphate => Isopentenyl phosphate. trans-Anhydromevalonate 5-phosphate <=> Isopentenyl phosphate + CO2 (R12895, EC 4.1.1.126). Catalysed by flavin prenyltransferase: ppcY (ebA3133), ubiX (ebA5680), ubiX_R (p2A113), ubiX_R (p2A138).
* 1-Hydroxy-2-methyl-2-butenyl 4-diphosphate => Dimethylallyl diphosphate. Dimethylallyl diphosphate + 2 Oxidized ferredoxin + H2O <=> 1-Hydroxy-2-methyl-2-butenyl 4-diphosphate + 2 Reduced ferredoxin + 2 H+ (R08210, EC 1.17.7.4). Catalysed by 4-hydroxy-3-methylbut-2-en-1-yl diphosphate reductase: ispH.
* trans,trans-Farnesyl diphosphate => di-trans,poly-cis-Undecaprenyl diphosphate. trans,trans-Farnesyl diphosphate + 8 Isopentenyl diphosphate <=> di-trans,poly-cis-Undecaprenyl diphosphate + 8 Diphosphate (R06447, EC 2.5.1.31). Catalysed by undecaprenyl diphosphate synthase: uppS (ebA5991).
* trans,trans-Farnesyl diphosphate => all-trans-Octaprenyl diphosphate. trans,trans-Farnesyl diphosphate + 5 Isopentenyl diphosphate <=> all-trans-Octaprenyl diphosphate + 5 Diphosphate (R09248, EC 2.5.1.90). Catalysed by octaprenyl-diphosphate synthase: ispB (ebA4512).
* S-Farnesyl protein => Protein C-terminal S-farnesyl-L-cysteine. S-Farnesyl protein + H2O <=> Protein C-terminal S-farnesyl-L-cysteine + Peptide (R09845, EC 3.4.24.84). Catalysed by STE24 endopeptidase: ebA5205.

Modules complete in this genome
* C10-C20 isoprenoid biosynthesis, bacteria (M00364)
* C5 isoprenoid biosynthesis, non-mevalonate pathway (M00096)
